Tricarboxylic acid cycle in Grimontia sedimenti

Class: Carbohydrate metabolism. Proteins placed by automatic annotation (unreviewed entries).

Sub-pathway: isocitrate from oxaloacetate
Step 1 of 2: citrate synthase (unknown stereospecificity) (EC 2.3.3.16); citrate (Si)-synthase (EC 2.3.3.1). Genes: G5S52_10455 (A0A6M1RCU0)
  oxaloacetate + acetyl-CoA + H2O = citrate + CoA + H(+) [RHEA:16845]
Step 2 of 2: aconitate hydratase (EC 4.2.1.3); 2-methylisocitrate dehydratase (EC 4.2.1.99). Genes: acnB (G5S52_11050, A0A6M1RD10)
  citrate = D-threo-isocitrate [RHEA:10336]
  (2S,3R)-3-hydroxybutane-1,2,3-tricarboxylate = 2-methyl-cis-aconitate + H2O [RHEA:17941]

Sub-pathway: succinate from succinyl-CoA (ligase route)
Step 1 of 1: succinate--CoA ligase (ADP-forming) (EC 6.2.1.5); succinate--CoA ligase (GDP-forming) (EC 6.2.1.4). Genes: sucC (G5S52_10420, A0A6M1R7E0), sucD (G5S52_10415, A0A6M1REX2)
  succinate + ATP + CoA = succinyl-CoA + ADP + phosphate [RHEA:17661]
  GTP + succinate + CoA = succinyl-CoA + GDP + phosphate [RHEA:22120]

Sub-pathway: fumarate from succinate (eukaryal route)
Step 1 of 1: succinate dehydrogenase (EC 1.3.5.1). Genes: sdhA (G5S52_10440, A0A6M1RPS9)
  a quinone + succinate = fumarate + a quinol [RHEA:40523]

Sub-pathway: (S)-malate from fumarate
Step 1 of 1: fumarate hydratase (EC 4.2.1.2). Genes: fumC (G5S52_00440, A0A6M1R983)
  (S)-malate = fumarate + H2O [RHEA:12460]

Not placed at a step:
Other members. Genes: sdhD (G5S52_10445, A0A6M1RJY6), G5S52_03815 (A0A6M1RL09)
